EMBL GEMs Streptomyces coelicolor A3 2: Phosphate and sulfur
Organism: Streptomyces coelicolor A3 2
3 reactions and 1 gene.
The model file names no subsystems; reactions are grouped by the subsystem or pathway that their identifiers have in BiGG, VMH, KEGG or MetaCyc, so a group may be only a fragment of its pathway.

1. FmnRD dependent monooxygenase  methanesulfonate (FDMO_1)
   Methanesulfonate + O2 + Flavin mononucleotide reduced → Formaldehyde + FMN + H+ + H2O + Sulfite  (cytosol)
   Genes: NP_628135.1

2. FMN dependent monooxygenase  hexanesulfonate (FDMO3_1)
   O2 + Flavin mononucleotide reduced + Hexanesulfonate → FMN + H+ + H2O + Sulfite + Hexanal  (cytosol)
   Genes: NP_628135.1

3. FMN dependent monooxygenase  taurine (FDMO4_1)
   O2 + Taurine + Flavin mononucleotide reduced → FMN + H+ + H2O + Sulfite + Aminoacetaldehyde  (cytosol)
   Genes: NP_628135.1